One subsystem of 2838238.5 (emmamglass/PATHGENN), a genome-scale metabolic model of Leptospira sp. mild_001: 10 reactions and 12 genes.
The model file names no subsystems; reactions are grouped by the subsystem or pathway that their identifiers have in BiGG, VMH, KEGG or MetaCyc, so a group may be only a fragment of its pathway.
Gene identifiers with a prefix, such as fbt:D770_25305, appear to be sequence matches in KEGG and can belong to other species.

- Indole-3-acetamide + H2O → Indoleacetate + NH3 in the cytosol. Indole Acetamide Hydrolase (EC 3.5.1.4), encoded by fbt:D770_25305 or lic:LIC_12392 or lagg:B0E33_10030 or gsk:KN400_2489.
- H2O + NAD + Indoleacetaldehyde ⇌ NADH + 2 H+ + Indoleacetate in the cytosol. Indole-3-acetaldehyde:NAD+ oxidoreductase (EC 1.2.1.3), encoded by lil:LA_0869 or sld:T261_0279.
- Tryptamine + H2O + O2 → Indoleacetaldehyde + NH3 + H2O2 in the cytosol. Tryptamine:Oxygen Oxidoreductase(Deaminating) (EC 1.4.3.22, 1.4.3.4, 1.4.3.6), encoded by cthe:Chro_2389 or grs:C7S20_17155.
- Serotonin + H2O + O2 → 5-Hydroxyindoleacetaldehyde + NH3 + H2O2 in the cytosol. Serotonin Oxidase (EC 1.4.3.4), encoded by cthe:Chro_2389 or grs:C7S20_17155.
- H2O + NAD + 5-Hydroxyindoleacetaldehyde ⇌ 5-Hydroxyindoleacetate + NADH + 2 H+ in the cytosol. 5-Hydroxyindoleacetaldehyde:NAD+ oxidoreductase (EC 1.2.1.3), encoded by lil:LA_0869 or sld:T261_0279.
- 3-Hydroxykynurenamine + O2 → Quinoline-4,8-diol + NH3 + H2O2 in the cytosol. 3-Hydroxykynurenamine:Oxygen Oxidoreductase(Deaminating)(Flavin-Containing) (EC 1.4.3.4), encoded by cthe:Chro_2389 or grs:C7S20_17155.
- 5-Hydroxykynurenamine + O2 → Quinoline-4,6-diol + NH3 + H2O2 in the cytosol. 5-Hydroxykynurenamine:Oxygen Oxidoreductase(Deaminating)(Flavin-Containing) (EC 1.4.3.4), encoded by cthe:Chro_2389 or grs:C7S20_17155.
- 2-Oxoadipate + NAD + CoA ⇌ NADH + CO2 + Glutaryl-CoA in the cytosol. 2-Oxoadipate Dehydrogenase Complex (EC 1.2.4.2, 1.8.1.4, 2.3.1.61), encoded by lil:LA_1224.
- 2 3-Hydroxyanthranilate + 4 O2 → 2 O2- + Cinnavalininate + 2 H2O2 + 2 H+ in the cytosol. Hydorogen-peroxide:hydrogen-peroxide oxidoreductase (EC 1.11.1.21, 1.11.1.6), encoded by lil:LA_1859 or sauo:BV401_39280.
- 2-Amino-3-carboxymuconate semialdehyde + H+ → 2-Aminomuconate semialdehyde + CO2 in the cytosol. 2-Amino-3-carboxymuconate semialdehyde carboxy-lyase (EC 4.1.1.45), encoded by acit:HPK19_02405.

Subsystem: Tryptophan metabolism